MapMan bin: Protein biosynthesis > translation initiation > Pre-Initiation Complex (PIC) module > eIF2 Met-tRNA binding factor activity > eIF2B GDP recycling complex > component eIF2B-gamma
Species: Cucumis sativus
Database: MapMan bin assignment (MapMan store resource 536)
Identifier: 17.3.1.2.4.3
Parent bin: Protein biosynthesis > translation initiation > Pre-Initiation Complex (PIC) module > eIF2 Met-tRNA binding factor activity > eIF2B GDP recycling complex

Genes assigned to this bin (1):
- csav3_1g041930
